Protein homeostasis > ubiquitin-proteasome system > ubiquitin-fold protein conjugation > ubiquitin conjugation (ubiquitylation)
Spirodela polyrhiza, MapMan bin assignment (MapMan store resource 545)

Identifier: 19.2.2.1
Parent bin: Protein homeostasis > ubiquitin-proteasome system > ubiquitin-fold protein conjugation
Child terms with annotated genes: Protein homeostasis > ubiquitin-proteasome system > ubiquitin-fold protein conjugation > ubiquitin conjugation (ubiquitylation) > ubiquitin-fold protein (UBQ) (1); Protein homeostasis > ubiquitin-proteasome system > ubiquitin-fold protein conjugation > ubiquitin conjugation (ubiquitylation) > ubiquitin-activating E1 protein (UBA) (2); Protein homeostasis > ubiquitin-proteasome system > ubiquitin-fold protein conjugation > ubiquitin conjugation (ubiquitylation) > ubiquitin-conjugating E2 protein (UBC) (14); Protein homeostasis > ubiquitin-proteasome system > ubiquitin-fold protein conjugation > ubiquitin conjugation (ubiquitylation) > ubiquitin-ligase E3 activities (161); Protein homeostasis > ubiquitin-proteasome system > ubiquitin-fold protein conjugation > ubiquitin conjugation (ubiquitylation) > polyubiquitination (9); Protein homeostasis > ubiquitin-proteasome system > ubiquitin-fold protein conjugation > ubiquitin conjugation (ubiquitylation) > regulatory protein (DA1) of ubiquitin receptor activity (3)

Protein homeostasis > ubiquitin-proteasome system > ubiquitin-fold protein conjugation > ubiquitin conjugation (ubiquitylation) > ubiquitin-fold protein (UBQ) (1):
spipo1g0122100

Protein homeostasis > ubiquitin-proteasome system > ubiquitin-fold protein conjugation > ubiquitin conjugation (ubiquitylation) > ubiquitin-activating E1 protein (UBA) (2):
spipo22g0029700 spipo6g0063600

Protein homeostasis > ubiquitin-proteasome system > ubiquitin-fold protein conjugation > ubiquitin conjugation (ubiquitylation) > ubiquitin-conjugating E2 protein (UBC) (14):
spipo16g0040900, spipo3g0092000, spipo9g0023600, spipo18g0025500, spipo1g0021000, spipo24g0022200, spipo29g0001700, spipo0g0047100, spipo14g0006400, spipo4g0059800, spipo19g0009700, spipo0g0096000, spipo2g0032800, spipo29g0006600

Protein homeostasis > ubiquitin-proteasome system > ubiquitin-fold protein conjugation > ubiquitin conjugation (ubiquitylation) > ubiquitin-ligase E3 activities (161):
spipo0g0039900, spipo0g0052700, spipo0g0060100, spipo0g0076900, spipo0g0116000, spipo0g0123200, spipo0g0129200, spipo0g0151900, spipo0g0155200, spipo0g0168000, spipo0g0172000, spipo0g0174200, spipo0g0175100, spipo0g0180400, spipo10g0026600, spipo10g0036100, spipo10g0040300, spipo10g0042300, spipo10g0044400, spipo10g0044900, spipo10g0049700, spipo10g0049800, spipo10g0050600, spipo11g0015800, spipo11g0019400,
spipo12g0009100, spipo12g0013100, spipo12g0051000, spipo12g0051400, spipo12g0051600, spipo12g0057200, spipo12g0061700, spipo13g0006600, spipo13g0007400, spipo13g0038100, spipo14g0017200, spipo14g0024000, spipo14g0027000, spipo14g0030000, spipo14g0048000, spipo15g0017700, spipo15g0018000, spipo15g0031900, spipo15g0036400, spipo15g0036700, spipo15g0044300, spipo16g0012100, spipo16g0020400, spipo16g0031900, spipo16g0034500,
spipo16g0034900, spipo16g0052000, spipo16g0052100, spipo16g0052200, spipo16g0055900, spipo16g0056300, spipo17g0001400, spipo17g0002700, spipo17g0016000, spipo17g0016700, spipo17g0016900, spipo17g0027500, spipo17g0029100, spipo17g0049800, spipo18g0025400, spipo18g0029600, spipo18g0036700, spipo19g0010000, spipo19g0028900, spipo1g0018600, spipo1g0026600, spipo1g0036600, spipo1g0037800, spipo1g0053500, spipo1g0062000,
spipo1g0067600, spipo1g0070500, spipo1g0099600, spipo20g0016900, spipo20g0021900, spipo20g0036300, spipo21g0008800, spipo22g0004700, spipo22g0021600, spipo22g0031700, spipo22g0038400, spipo23g0014700, spipo23g0019900, spipo23g0020200, spipo23g0031800, spipo23g0034800, spipo24g0001600, spipo25g0005900, spipo25g0009600, spipo25g0015800, spipo26g0001000, spipo26g0022400, spipo28g0014700, spipo28g0020300, spipo29g0011500,
spipo29g0019300, spipo2g0000900, spipo2g0018400, spipo2g0029200, spipo2g0035600, spipo2g0037300, spipo2g0037700, spipo2g0045800, spipo2g0073400, spipo2g0112500, spipo2g0115900, spipo31g0002500, spipo31g0003500, spipo3g0014500, spipo3g0020300, spipo3g0025200, spipo3g0029900, spipo3g0035200, spipo3g0055600, spipo3g0077000, spipo3g0110900, spipo4g0040100, spipo4g0046700, spipo4g0075000, spipo4g0082200,
spipo4g0089500, spipo4g0099800, spipo4g0108800, spipo5g0004600, spipo5g0013400, spipo5g0020600, spipo5g0062200, spipo5g0065700, spipo5g0071600, spipo6g0001600, spipo6g0004900, spipo6g0030600, spipo6g0033100, spipo6g0036200, spipo6g0038400, spipo6g0039500, spipo6g0042200, spipo6g0071200, spipo6g0071300, spipo6g0073100, spipo7g0019700, spipo7g0037900, spipo7g0051600, spipo7g0052600, spipo7g0064800,
spipo8g0024000, spipo8g0043700, spipo8g0050500, spipo8g0052700, spipo9g0001500, spipo9g0018300, spipo9g0026800, spipo9g0027200, spipo9g0038700, spipo9g0053000, spipo9g0053100

Protein homeostasis > ubiquitin-proteasome system > ubiquitin-fold protein conjugation > ubiquitin conjugation (ubiquitylation) > polyubiquitination (9):
spipo29g0023300, spipo15g0035200, spipo5g0020600, spipo4g0099800, spipo22g0036800, spipo4g0040100, spipo1g0107100, spipo9g0036200, spipo13g0038100

Protein homeostasis > ubiquitin-proteasome system > ubiquitin-fold protein conjugation > ubiquitin conjugation (ubiquitylation) > regulatory protein (DA1) of ubiquitin receptor activity (3):
- spipo23g0011100
- spipo2g0114800
- spipo24g0000700
